Carbohydrate-active enzymes of one genome, by CAZy family (locus or protein name [GenBank protein]).
Glycoside Hydrolases (GH) in 12 proteins; GlycosylTransferases (GT) in 23 proteins; Carbohydrate Esterases (CE) in 6 proteins

GH3
  QP935_011025 [XME52575.1]
GH13
  QP935_002875 [XME53245.1]
GH25
  QP935_005275 [XME53682.1]
GH32
  QP935_002080 [XME53095.1]
  QP935_004805 [XME53591.1]
GH76
  QP935_010640 [XME52513.1]
GH184
  QP935_012145 [XME53986.1]
GHnc
  QP935_004010 [XME53449.1]
  QP935_007465 (fragment) [XME51948.1]
  QP935_003655 [XME53848.1]
  QP935_004420 [XME53522.1]
  QP935_003575 [XME53370.1]
GT2
  QP935_006145 [XME51712.1]
  QP935_000665 [XME52848.1]
  QP935_003110 [XME53288.1]
  QP935_011205 [XME52604.1]
GT4
  QP935_011060 [XME52582.1]
  QP935_001755 [XME53036.1]
  QP935_006935 [XME51853.1]
  QP935_008175 [XME52080.1]
  QP935_001430 (MshA) [XME52978.1]
GT20
  QP935_010100 [XME52417.1]
GT28
  QP935_008060 (MurG) [XME52059.1]
GT39
  QP935_003970 [XME53850.1]
GT51
  QP935_001105 [XME52918.1]
  QP935_011665 [XME52677.1]
GT53
  QP935_000625 [XME52840.1]
GT81
  QP935_004785 [XME53587.1]
GT85
  QP935_000630 [XME52841.1]
GT87
  QP935_008155 [XME52076.1]
  QP935_010505 [XME52486.1]
GT89
  QP935_011190 [XME52601.1]
GT119
  QP935_008065 [XME52060.1]
  QP935_000230 [XME52774.1]
GTnc
  QP935_007020 [XME51863.1]
CE1
  QP935_011185 [XME52600.1]
  QP935_011145 [XME52597.1]
CE4
  QP935_000125 [XME52755.1]
CE9
  QP935_000195 [XME52768.1]
CE14
  QP935_004480 (McA) [XME53533.1]
  QP935_004705 [XME53574.1]

The entry described above is Corynebacterium sp. MSK107.